One subsystem of AGORA2 Bacteroides thetaiotaomicron VPI 5482, a genome-scale metabolic model of Bacteroides thetaiotaomicron VPI 5482, version 2.01: 7 reactions.

- chondroitin sulfate A (GalNAc4S-GlcA) proteoglycan + 2 Water => 2 Dimer GalNAc4S-GlcA + Not degradable product CSABCPASE_A/B, Gal4S-Gal-Xyl-L-Ser-protein in the periplasm. Chondroitin sulfate lyase ABC, CS_A, periplasmatic, no gene assigned.
- Dimer GalNAc4S-GlcA + Water => Dimer GalNAc-GlcA + proton + sulfate in the periplasm. chondro-4-sulfatase, periplasmatic, no gene assigned.
- Dimer GalNAc-GlcA + Water => N-acetyl-D-galactosamine + D-glucuronate in the periplasm. beta-glucuronidase/ chondroitinase, periplasmatic, no gene assigned.
- chondroitin sulfate B / dermatan sulfate (IdoA2S-GalNAc4S) proteoglycan + 2 Water => Dimer GalNAc4S-GlcA + Not degradable product CSABCPASE_A/B, Gal4S-Gal-Xyl-L-Ser-protein + Dimer GalNAc4S-IdoA2S in the periplasm. Chondroitin sulfate lyase ABC, CS_B, periplasmatic, no gene assigned.
- Dimer GalNAc4S-IdoA2S + Water => Dimer GalNAc-IdoA2S + proton + sulfate in the periplasm. chondro-4-sulfatase, periplasmatic, no gene assigned.
- chondroitin sulfate C (GalNAc6S-GlcA) proteoglycan + 2 Water => 2 Dimer GalNAc6S-GlcA + Not degradable product CSABCPASE_C, Gal6S-Gal-Xyl-L-Ser-protein in the periplasm. Chondroitin sulfate lyase ABC, CS_C, periplasmatic, no gene assigned.
- Dimer GalNAc6S-GlcA + Water => Dimer GalNAc-GlcA + proton + sulfate in the periplasm. chondro-6-sulfatase, periplasmatic, no gene assigned.

Subsystem: Chondroitin sulfate degradation